# Riboflavin metabolism - Mycoplasma anseris
KEGG pathway mane00740
Organism: Mycoplasma anseris (Prokaryotes > Bacteria > Mycoplasmatota > Metamycoplasma)
Projected from a reference pathway through KEGG orthologs, so not all of it need apply to this organism.
Only part of this genome's gene assignments is listed here.
Class: Metabolism > Metabolism of cofactors and vitamins

Reactions
  Riboflavin => FMN. ATP + Riboflavin <=> ADP + FMN (R00549, EC 2.7.1.26). Catalysed by riboflavin kinase / FMN adenylyltransferase: DP065_00020.
  FMN => FAD. ATP + FMN <=> Diphosphate + FAD (R00161, EC 2.7.7.2). Catalysed by riboflavin kinase / FMN adenylyltransferase: DP065_00020.
